Threonine and Lysine Metabolism in Algibacter pectinivorans DSM 25730
Subsystem of EMBL GEMs Algibacter pectinivorans DSM 25730, a genome-scale metabolic model of Algibacter pectinivorans DSM 25730. It holds 13 reactions and 15 genes.
The model file names no subsystems; reactions are grouped by the subsystem or pathway that their identifiers have in BiGG, VMH, KEGG or MetaCyc, so a group may be only a fragment of its pathway.

- L-Aspartate + ATP <-> 4-Phospho-L-aspartate + ADP in the cytosol. Aspartate kinase (EC 2.7.2.4), encoded by WP_092848858.1 or WP_092853701.1.
- L-Aspartate 4-semialdehyde + NADP+ + Phosphate <-> 4-Phospho-L-aspartate + H+ + NADPH in the cytosol. Aspartate-semialdehyde dehydrogenase (EC 1.2.1.11), encoded by WP_092849548.1.
- L-Allo-threonine + NADP+ <-> L-2-Amino-3-oxobutanoate + H+ + NADPH in the cytosol. L-allo-threonine dehydrogenase (EC 1.1.1.381), encoded by WP_092849657.1.
- L-Homoserine + NADP+ <-> L-Aspartate 4-semialdehyde + H+ + NADPH in the cytosol. Homoserine dehydrogenase (NADPH) (EC 1.1.1.3), encoded by WP_092853701.1.
- L-Aspartate 4-semialdehyde + Pyruvate -> 2,3-Dihydrodipicolinate + H+ + 2 H2O in the cytosol. Dihydrodipicolinate synthase, encoded by WP_092851597.1 or WP_092852717.1.
- 2,3-Dihydrodipicolinate + H+ + NADPH -> NADP+ + 2,3,4,5-Tetrahydrodipicolinate in the cytosol. Dihydrodipicolinate reductase (NADPH) (EC 1.3.1.26), encoded by WP_092847543.1.
- H2O + Succinyl-CoA + 2,3,4,5-Tetrahydrodipicolinate -> CoA + N-Succinyl-2-L-amino-6-oxoheptanedioate in the cytosol. Tetrahydrodipicolinate succinylase (EC 2.3.1.117), encoded by WP_092853025.1.
- 2-Oxoglutarate + N-Succinyl-LL-2,6-diaminoheptanedioate <-> L-Glutamate + N-Succinyl-2-L-amino-6-oxoheptanedioate in the cytosol. Succinyldiaminopimelate transaminase (EC 2.6.1.17), encoded by WP_092851079.1 or WP_092853417.1.
- ATP + L-Homoserine -> ADP + H+ + O-Phospho-L-homoserine in the cytosol. Homoserine kinase (EC 2.7.1.39), encoded by WP_092853704.1.
- H2O + O-Phospho-L-homoserine -> Phosphate + L-Threonine in the cytosol. Threonine synthase (EC 4.2.3.1), encoded by WP_092853708.1.
- H2O + N-Succinyl-LL-2,6-diaminoheptanedioate -> LL-2,6-Diaminoheptanedioate + Succinate in the cytosol. Succinyl-diaminopimelate desuccinylase (EC 3.5.1.18), encoded by WP_092851028.1.
- LL-2,6-Diaminoheptanedioate <-> Meso-2,6-Diaminoheptanedioate in the cytosol. Diaminopimelate epimerase (EC 5.1.1.7), encoded by WP_092852679.1.
- Meso-2,6-Diaminoheptanedioate + H+ -> CO2 + L-Lysine in the cytosol. Diaminopimelate decarboxylase (EC 4.1.1.20), encoded by WP_092852984.1.